L-arginine degradation via AST pathway in Allosphingosinicella humi

Class: Amino-acid degradation. Proteins placed by automatic annotation (unreviewed entries).

Sub-pathway: L-glutamate and succinate from L-arginine
Step 2 of 5: N-succinylarginine dihydrolase (EC 3.5.3.23). Genes: astB (DF286_12195, A0A2U2J5D8)
  N(2)-succinyl-L-arginine + 2 H2O + 2 H(+) = N(2)-succinyl-L-ornithine + 2 NH4(+) + CO2 [RHEA:19533]
